Target: LDLRAP1
Organism: Homo sapiens
Evidence: text mining, prediction, high-throughput screens or automatic expansion of pathway diagrams; not curated as such by hand
Identifier: Q5SW96
Protein name: Low density lipoprotein receptor adapter protein 1

Text-mined or predicted regulation:
1. E2F4 (Transcription factor E2F4) regulates transcription of LDLRAP1 [PAZAR, DoRothEA confidence D; PMID 21247883]
2. Transcription factors without a cited paper, each regulates transcription of LDLRAP1: ADNP, CREB3L1, ESRRA, FLI1, IKZF1, KLF6, KLF9, NEUROD1, NR2F2, PRDM14, ZNF92 [ReMap, DoRothEA confidence D]; CEBPA, CTCF, EGR1, FOS, FOXA1, GATA3, HNF4A, MITF, STAT1, TFAP2C [PAZAR, DoRothEA confidence D]; ESR1 [JASPAR, PAZAR, DoRothEA confidence C]; SPI1 [HOCOMOCO, JASPAR, PAZAR, DoRothEA confidence C]; ZNF263 [PAZAR, ReMap, DoRothEA confidence B]